Organism: Chenopodium quinoa
Source: MapMan bin assignment (PLAZA 5.0)

Genes assigned to this bin (2):
- AUR62002258
- AUR62015475

MapMan bin: External stimuli response > light > UV-A/blue light > phototropin-mediated photoperception > regulator kinase (BLUS)
Identifier: 26.1.2.2.2
Parent bin: External stimuli response > light > UV-A/blue light > phototropin-mediated photoperception
